Valine, leucine and isoleucine degradation - Planococcus shixiaomingii
KEGG pathway pshx00280
Organism: Planococcus shixiaomingii (Prokaryotes > Bacteria > Bacilli > Planococcus)
Projected from a reference pathway through KEGG orthologs, so not all of it need apply to this organism.
Only part of this genome's gene assignments is listed here.
Class: Metabolism > Amino acid metabolism

Leucine degradation, leucine => acetoacetate + acetyl-CoA (module M00036, partly present)
(1) L-Leucine <=> 4-Methyl-2-oxopentanoate. L-Leucine + 2-Oxoglutarate <=> 4-Methyl-2-oxopentanoate + L-Glutamate (R01090, EC 2.6.1.42). Catalysed by branched-chain amino acid aminotransferase: ilvE (QWY21_00625), QWY21_18905.
(2) 4-Methyl-2-oxopentanoate + Enzyme N6-(lipoyl)lysine => [Dihydrolipoyllysine-residue (2-methylpropanoyl)transferase] S-(3-methylbutanoyl)dihydrolipoyllysine. 4-Methyl-2-oxopentanoate + Thiamin diphosphate <=> 3-Methyl-1-hydroxybutyl-ThPP + CO2 (R07601, EC 1.2.4.4). Catalysed by 2-oxoisovalerate dehydrogenase E1 component subunit alpha: QWY21_08695; 2-oxoisovalerate dehydrogenase E1 component subunit beta: QWY21_08700. Then: 3-Methyl-1-hydroxybutyl-ThPP + Enzyme N6-(lipoyl)lysine <=> [Dihydrolipoyllysine-residue (2-methylpropanoyl)transferase] S-(3-methylbutanoyl)dihydrolipoyllysine + Thiamin diphosphate (R07602, EC 1.2.4.4). Catalysed by 2-oxoisovalerate dehydrogenase E1 component subunit alpha: QWY21_08695; 2-oxoisovalerate dehydrogenase E1 component subunit beta: QWY21_08700.
(3) [Dihydrolipoyllysine-residue (2-methylpropanoyl)transferase] S-(3-methylbutanoyl)dihydrolipoyllysine => 3-Methylbutanoyl-CoA + Enzyme N6-(dihydrolipoyl)lysine. 3-Methylbutanoyl-CoA + Enzyme N6-(dihydrolipoyl)lysine <=> CoA + [Dihydrolipoyllysine-residue (2-methylpropanoyl)transferase] S-(3-methylbutanoyl)dihydrolipoyllysine (R04097, EC 2.3.1.168). Catalysed by 2-oxoisovalerate dehydrogenase E2 component (dihydrolipoyl transacylase): QWY21_08705.
(4) Enzyme N6-(dihydrolipoyl)lysine => Enzyme N6-(lipoyl)lysine. Enzyme N6-(dihydrolipoyl)lysine + NAD+ <=> Enzyme N6-(lipoyl)lysine + NADH + H+ (R07618, EC 1.8.1.4). Catalysed by dihydrolipoyl dehydrogenase: lpdA (QWY21_08690), lpdA (QWY21_12155), lpdA (QWY21_13350).
(5) From the product of step 3: 3-Methylbutanoyl-CoA => 3-Methylcrotonyl-CoA. 3-Methylbutanoyl-CoA + FAD <=> 3-Methylcrotonyl-CoA + FADH2 (R04095, EC 1.3.8.7). Catalysed by acyl-CoA dehydrogenase: QWY21_02425, QWY21_05775.
(6) 3-Methylcrotonyl-CoA => 3-Methylglutaconyl-CoA. Reaction R04138.
(7) 3-Methylglutaconyl-CoA <=> (S)-3-Hydroxy-3-methylglutaryl-CoA. Reaction R02085.
(8) (S)-3-Hydroxy-3-methylglutaryl-CoA => Acetoacetate. (S)-3-Hydroxy-3-methylglutaryl-CoA <=> Acetyl-CoA + Acetoacetate (R01360, EC 4.1.3.4). Catalysed by hydroxymethylglutaryl-CoA lyase: QWY21_12215.

Propanoyl-CoA metabolism, propanoyl-CoA => succinyl-CoA (module M00741, partly present)
(1) Propanoyl-CoA => (S)-Methylmalonyl-CoA. ATP + Propanoyl-CoA + HCO3- <=> ADP + Orthophosphate + (S)-Methylmalonyl-CoA (R01859, EC 6.4.1.3). Catalysed by propionyl-CoA carboxylase beta subunit: QWY21_08745.
(2) (S)-Methylmalonyl-CoA <=> (R)-Methylmalonyl-CoA. (R)-Methylmalonyl-CoA <=> (S)-Methylmalonyl-CoA (R02765, EC 5.1.99.1). Catalysed by methylmalonyl-CoA/ethylmalonyl-CoA epimerase: mce (QWY21_08740).
(3) (R)-Methylmalonyl-CoA <=> Succinyl-CoA (R00833, EC 5.4.99.2). Catalysed by methylmalonyl-CoA mutase: QWY21_08710, scpA (QWY21_08715).

Further reactions
* L-Leucine <=> 4-Methyl-2-oxopentanoate. L-Leucine + H2O + NAD+ <=> 4-Methyl-2-oxopentanoate + Ammonia + NADH + H+ (R01088, EC 1.4.1.9). Catalysed by leucine dehydrogenase: QWY21_08680.
* 3-Methyl-2-oxobutanoic acid + Thiamin diphosphate => 2-Methyl-1-hydroxypropyl-ThPP. 3-Methyl-2-oxobutanoic acid + Thiamin diphosphate <=> 2-Methyl-1-hydroxypropyl-ThPP + CO2 (R07599, EC 1.2.4.4). Catalysed by 2-oxoisovalerate dehydrogenase E1 component subunit alpha: QWY21_08695; 2-oxoisovalerate dehydrogenase E1 component subunit beta: QWY21_08700.
* 2-Methyl-1-hydroxypropyl-ThPP + Enzyme N6-(lipoyl)lysine <=> [Dihydrolipoyllysine-residue (2-methylpropanoyl)transferase] S-(2-methylpropanoyl)dihydrolipoyllysine + Thiamin diphosphate (R07600, EC 1.2.4.4). Catalysed by 2-oxoisovalerate dehydrogenase E1 component subunit alpha: QWY21_08695; 2-oxoisovalerate dehydrogenase E1 component subunit beta: QWY21_08700.
* (S)-3-Methyl-2-oxopentanoic acid + Thiamin diphosphate => 2-Methyl-1-hydroxybutyl-ThPP. (S)-3-Methyl-2-oxopentanoic acid + Thiamin diphosphate <=> 2-Methyl-1-hydroxybutyl-ThPP + CO2 (R07603, EC 1.2.4.4). Catalysed by 2-oxoisovalerate dehydrogenase E1 component subunit alpha: QWY21_08695; 2-oxoisovalerate dehydrogenase E1 component subunit beta: QWY21_08700.
* Enzyme N6-(lipoyl)lysine + 2-Methyl-1-hydroxybutyl-ThPP => [Dihydrolipoyllysine-residue (2-methylpropanoyl)transferase] S-(2-methylbutanoyl)dihydrolipoyllysine + Thiamin diphosphate. 2-Methyl-1-hydroxybutyl-ThPP + Enzyme N6-(lipoyl)lysine <=> [Dihydrolipoyllysine-residue (2-methylpropanoyl)transferase] S-(2-methylbutanoyl)dihydrolipoyllysine + Thiamin diphosphate (R07604, EC 1.2.4.4). Catalysed by 2-oxoisovalerate dehydrogenase E1 component subunit alpha: QWY21_08695; 2-oxoisovalerate dehydrogenase E1 component subunit beta: QWY21_08700.
* [Dihydrolipoyllysine-residue (2-methylpropanoyl)transferase] S-(2-methylbutanoyl)dihydrolipoyllysine => (S)-2-Methylbutanoyl-CoA + Enzyme N6-(dihydrolipoyl)lysine. (S)-2-Methylbutanoyl-CoA + Enzyme N6-(dihydrolipoyl)lysine <=> CoA + [Dihydrolipoyllysine-residue (2-methylpropanoyl)transferase] S-(2-methylbutanoyl)dihydrolipoyllysine (R03174, EC 2.3.1.168). Catalysed by 2-oxoisovalerate dehydrogenase E2 component (dihydrolipoyl transacylase): QWY21_08705.
* (S)-2-Methylbutanoyl-CoA => 2-Methylbut-2-enoyl-CoA. (S)-2-Methylbutanoyl-CoA + Acceptor <=> 2-Methylbut-2-enoyl-CoA + Reduced acceptor (R03172, EC 1.3.8.1, 1.3.8.7). Catalysed by butyryl-CoA dehydrogenase: QWY21_15700; acyl-CoA dehydrogenase: QWY21_02425, QWY21_05775.
* 2-Methylacetoacetyl-CoA => Propanoyl-CoA + Acetyl-CoA. Propanoyl-CoA + Acetyl-CoA <=> CoA + 2-Methylacetoacetyl-CoA (R00927, EC 2.3.1.16). Catalysed by acetyl-CoA acyltransferase: QWY21_02415, QWY21_06425.
* Acetyl-CoA <=> Acetoacetyl-CoA. 2 Acetyl-CoA <=> CoA + Acetoacetyl-CoA (R00238, EC 2.3.1.16, 2.3.1.9). Catalysed by acetyl-CoA C-acetyltransferase: QWY21_12210, QWY21_15715; acetyl-CoA acyltransferase: QWY21_02415, QWY21_06425.
* [Dihydrolipoyllysine-residue (2-methylpropanoyl)transferase] S-(2-methylpropanoyl)dihydrolipoyllysine => 2-Methylpropanoyl-CoA + Enzyme N6-(dihydrolipoyl)lysine. 2-Methylpropanoyl-CoA + Enzyme N6-(dihydrolipoyl)lysine <=> CoA + [Dihydrolipoyllysine-residue (2-methylpropanoyl)transferase] S-(2-methylpropanoyl)dihydrolipoyllysine (R02662, EC 2.3.1.168). Catalysed by 2-oxoisovalerate dehydrogenase E2 component (dihydrolipoyl transacylase): QWY21_08705.
* 2-Methylpropanoyl-CoA => 2-Methylprop-2-enoyl-CoA. 2-Methylpropanoyl-CoA + Acceptor <=> 2-Methylprop-2-enoyl-CoA + Reduced acceptor (R02661, EC 1.3.8.1, 1.3.8.7). Catalysed by butyryl-CoA dehydrogenase: QWY21_15700; acyl-CoA dehydrogenase: QWY21_02425, QWY21_05775.
* (S)-3-Hydroxyisobutyrate <=> (S)-Methylmalonate semialdehyde. (S)-3-Hydroxyisobutyrate + NAD+ <=> (S)-Methylmalonate semialdehyde + NADH + H+ (R05066, EC 1.1.1.31). Catalysed by 3-hydroxyisobutyrate dehydrogenase: QWY21_03060.
* (S)-Methylmalonate semialdehyde => Methylmalonate. (S)-Methylmalonate semialdehyde + NAD+ + H2O <=> Methylmalonate + NADH + H+ (R03869, EC 1.2.1.3). Catalysed by aldehyde dehydrogenase (NAD+): QWY21_13620.
* Acetoacetate <=> Acetoacetyl-CoA. Succinyl-CoA + Acetoacetate <=> Succinate + Acetoacetyl-CoA (R00410, EC 2.8.3.5). Catalysed by 3-oxoacid CoA-transferase subunit A: QWY21_07020; 3-oxoacid CoA-transferase subunit B: QWY21_07025.
* L-Valine <=> 3-Methyl-2-oxobutanoic acid. L-Valine + 2-Oxoglutarate <=> 3-Methyl-2-oxobutanoic acid + L-Glutamate (R01214, EC 2.6.1.42). Catalysed by branched-chain amino acid aminotransferase: ilvE, QWY21_18905.
* L-Valine <=> 3-Methyl-2-oxobutanoic acid. L-Valine + H2O + NAD+ <=> 3-Methyl-2-oxobutanoic acid + Ammonia + NADH + H+ (R01434, EC 1.4.1.9). Catalysed by leucine dehydrogenase: QWY21_08680.
* 2-Methyl-3-oxopropanoate => Propanoyl-CoA. 2-Methyl-3-oxopropanoate + CoA + NAD+ <=> Propanoyl-CoA + CO2 + NADH + H+ (R00922, EC 1.2.1.27). Catalysed by malonate-semialdehyde dehydrogenase (acetylating) / methylmalonate-semialdehyde dehydrogenase: QWY21_17330.
* L-Isoleucine <=> (S)-3-Methyl-2-oxopentanoic acid. L-Isoleucine + 2-Oxoglutarate <=> (S)-3-Methyl-2-oxopentanoic acid + L-Glutamate (R02199, EC 2.6.1.42). Catalysed by branched-chain amino acid aminotransferase: ilvE, QWY21_18905.
